# Ciclev10032259m.g targets

Organism: Citrus clementina
Source: PlantRegMap
Method: promoter scan with the factor's binding motif, no further support

Genes with the motif in their promoter (403):
Ciclev10000122m.g, Ciclev10000140m.g, Ciclev10000227m.g, Ciclev10000240m.g, Ciclev10000430m.g, Ciclev10000438m.g, Ciclev10000550m.g, Ciclev10000570m.g, Ciclev10000651m.g, Ciclev10000688m.g, Ciclev10000772m.g, Ciclev10000828m.g, Ciclev10000855m.g, Ciclev10000874m.g, Ciclev10000910m.g, Ciclev10000919m.g, Ciclev10001115m.g, Ciclev10001437m.g, Ciclev10001457m.g, Ciclev10001460m.g, Ciclev10001692m.g, Ciclev10001855m.g, Ciclev10002029m.g, Ciclev10002108m.g, Ciclev10002164m.g,
Ciclev10002182m.g, Ciclev10002505m.g, Ciclev10002542m.g, Ciclev10002625m.g, Ciclev10002687m.g, Ciclev10002689m.g, Ciclev10002752m.g, Ciclev10002843m.g, Ciclev10002990m.g, Ciclev10003193m.g, Ciclev10003242m.g, Ciclev10003273m.g, Ciclev10003312m.g, Ciclev10003325m.g, Ciclev10003465m.g, Ciclev10003498m.g, Ciclev10003537m.g, Ciclev10003673m.g, Ciclev10003758m.g, Ciclev10003886m.g, Ciclev10004000m.g, Ciclev10004062m.g, Ciclev10004072m.g, Ciclev10004429m.g, Ciclev10004438m.g,
Ciclev10004581m.g, Ciclev10004592m.g, Ciclev10004762m.g, Ciclev10004836m.g, Ciclev10004869m.g, Ciclev10004931m.g, Ciclev10005039m.g, Ciclev10005198m.g, Ciclev10005207m.g, Ciclev10005510m.g, Ciclev10005558m.g, Ciclev10005565m.g, Ciclev10005671m.g, Ciclev10005684m.g, Ciclev10005696m.g, Ciclev10005753m.g, Ciclev10005817m.g, Ciclev10005863m.g, Ciclev10005873m.g, Ciclev10005892m.g, Ciclev10006017m.g, Ciclev10006092m.g, Ciclev10006144m.g, Ciclev10006190m.g, Ciclev10006202m.g,
Ciclev10006349m.g, Ciclev10006350m.g, Ciclev10006479m.g, Ciclev10006530m.g, Ciclev10006568m.g, Ciclev10006636m.g, Ciclev10006739m.g, Ciclev10006786m.g, Ciclev10006877m.g, Ciclev10006918m.g, Ciclev10007232m.g, Ciclev10007333m.g, Ciclev10007494m.g, Ciclev10007553m.g, Ciclev10007592m.g, Ciclev10007733m.g, Ciclev10007776m.g, Ciclev10007841m.g, Ciclev10008229m.g, Ciclev10008352m.g, Ciclev10008473m.g, Ciclev10008617m.g, Ciclev10008874m.g, Ciclev10008999m.g, Ciclev10009016m.g,
Ciclev10009229m.g, Ciclev10009243m.g, Ciclev10009261m.g, Ciclev10009485m.g, Ciclev10009661m.g, Ciclev10009788m.g, Ciclev10009804m.g, Ciclev10009866m.g, Ciclev10009900m.g, Ciclev10010041m.g, Ciclev10010071m.g, Ciclev10010112m.g, Ciclev10010117m.g, Ciclev10010156m.g, Ciclev10010187m.g, Ciclev10010190m.g, Ciclev10010213m.g, Ciclev10010275m.g, Ciclev10010374m.g, Ciclev10010531m.g, Ciclev10010561m.g, Ciclev10010601m.g, Ciclev10010697m.g, Ciclev10010700m.g, Ciclev10010717m.g,
Ciclev10010745m.g, Ciclev10011037m.g, Ciclev10011123m.g, Ciclev10011277m.g, Ciclev10011346m.g, Ciclev10011548m.g, Ciclev10011554m.g, Ciclev10011749m.g, Ciclev10012048m.g, Ciclev10012060m.g, Ciclev10012141m.g, Ciclev10012166m.g, Ciclev10012428m.g, Ciclev10012558m.g, Ciclev10012577m.g, Ciclev10012618m.g, Ciclev10012993m.g, Ciclev10013013m.g, Ciclev10013173m.g, Ciclev10013199m.g, Ciclev10013226m.g, Ciclev10013229m.g, Ciclev10013266m.g, Ciclev10013287m.g, Ciclev10013314m.g,
Ciclev10013335m.g, Ciclev10013354m.g, Ciclev10013385m.g, Ciclev10013407m.g, Ciclev10013421m.g, Ciclev10013425m.g, Ciclev10013452m.g, Ciclev10013481m.g, Ciclev10013521m.g, Ciclev10013525m.g, Ciclev10013561m.g, Ciclev10013577m.g, Ciclev10013668m.g, Ciclev10013709m.g, Ciclev10013772m.g, Ciclev10013826m.g, Ciclev10014085m.g, Ciclev10014207m.g, Ciclev10014243m.g, Ciclev10014248m.g, Ciclev10014351m.g, Ciclev10014411m.g, Ciclev10014510m.g, Ciclev10014617m.g, Ciclev10015019m.g,
Ciclev10015109m.g, Ciclev10015122m.g, Ciclev10015241m.g, Ciclev10015321m.g, Ciclev10015333m.g, Ciclev10015406m.g, Ciclev10015524m.g, Ciclev10015597m.g, Ciclev10015598m.g, Ciclev10015632m.g, Ciclev10015856m.g, Ciclev10016186m.g, Ciclev10016413m.g, Ciclev10016511m.g, Ciclev10016637m.g, Ciclev10016805m.g, Ciclev10016852m.g, Ciclev10017011m.g, Ciclev10017034m.g, Ciclev10017264m.g, Ciclev10017345m.g, Ciclev10017554m.g, Ciclev10017566m.g, Ciclev10017590m.g, Ciclev10017602m.g,
Ciclev10017606m.g, Ciclev10017608m.g, Ciclev10017660m.g, Ciclev10017745m.g, Ciclev10017772m.g, Ciclev10017781m.g, Ciclev10017872m.g, Ciclev10017977m.g, Ciclev10017997m.g, Ciclev10018090m.g, Ciclev10018218m.g, Ciclev10018241m.g, Ciclev10018263m.g, Ciclev10018536m.g, Ciclev10019034m.g, Ciclev10019314m.g, Ciclev10019366m.g, Ciclev10019566m.g, Ciclev10019588m.g, Ciclev10019728m.g, Ciclev10019830m.g, Ciclev10020045m.g, Ciclev10020061m.g, Ciclev10020224m.g, Ciclev10020275m.g,
Ciclev10020328m.g, Ciclev10020352m.g, Ciclev10020512m.g, Ciclev10020546m.g, Ciclev10020607m.g, Ciclev10020776m.g, Ciclev10020824m.g, Ciclev10020859m.g, Ciclev10020911m.g, Ciclev10021075m.g, Ciclev10021085m.g, Ciclev10021101m.g, Ciclev10021260m.g, Ciclev10021287m.g, Ciclev10021307m.g, Ciclev10021423m.g, Ciclev10021469m.g, Ciclev10021605m.g, Ciclev10021696m.g, Ciclev10021708m.g, Ciclev10021811m.g, Ciclev10021927m.g, Ciclev10021945m.g, Ciclev10021974m.g, Ciclev10022189m.g,
Ciclev10022211m.g, Ciclev10022244m.g, Ciclev10022248m.g, Ciclev10022370m.g, Ciclev10022380m.g, Ciclev10022561m.g, Ciclev10022680m.g, Ciclev10022809m.g, Ciclev10022842m.g, Ciclev10022880m.g, Ciclev10022889m.g, Ciclev10022897m.g, Ciclev10022911m.g, Ciclev10022924m.g, Ciclev10022968m.g, Ciclev10023016m.g, Ciclev10023295m.g, Ciclev10023299m.g, Ciclev10023355m.g, Ciclev10023447m.g, Ciclev10023448m.g, Ciclev10023576m.g, Ciclev10023653m.g, Ciclev10023804m.g, Ciclev10023812m.g,
Ciclev10023822m.g, Ciclev10023835m.g, Ciclev10023924m.g, Ciclev10024014m.g, Ciclev10024033m.g, Ciclev10024071m.g, Ciclev10024072m.g, Ciclev10024127m.g, Ciclev10024135m.g, Ciclev10024163m.g, Ciclev10024197m.g, Ciclev10024265m.g, Ciclev10024288m.g, Ciclev10024379m.g, Ciclev10024442m.g, Ciclev10024603m.g, Ciclev10024767m.g, Ciclev10024781m.g, Ciclev10024897m.g, Ciclev10025061m.g, Ciclev10025166m.g, Ciclev10025381m.g, Ciclev10025431m.g, Ciclev10025742m.g, Ciclev10025807m.g,
Ciclev10025839m.g, Ciclev10026034m.g, Ciclev10026110m.g, Ciclev10026133m.g, Ciclev10026351m.g, Ciclev10026446m.g, Ciclev10026620m.g, Ciclev10026670m.g, Ciclev10026671m.g, Ciclev10026672m.g, Ciclev10026750m.g, Ciclev10026791m.g, Ciclev10026818m.g, Ciclev10026917m.g, Ciclev10026976m.g, Ciclev10027045m.g, Ciclev10027183m.g, Ciclev10027189m.g, Ciclev10027286m.g, Ciclev10027348m.g, Ciclev10027388m.g, Ciclev10027560m.g, Ciclev10027607m.g, Ciclev10027611m.g, Ciclev10027858m.g,
Ciclev10027999m.g, Ciclev10028005m.g, Ciclev10028046m.g, Ciclev10028251m.g, Ciclev10028321m.g, Ciclev10028540m.g, Ciclev10028553m.g, Ciclev10028670m.g, Ciclev10028834m.g, Ciclev10028868m.g, Ciclev10028901m.g, Ciclev10028930m.g, Ciclev10028942m.g, Ciclev10029178m.g, Ciclev10029201m.g, Ciclev10029277m.g, Ciclev10029278m.g, Ciclev10029394m.g, Ciclev10029410m.g, Ciclev10029494m.g, Ciclev10029657m.g, Ciclev10029714m.g, Ciclev10029866m.g, Ciclev10029876m.g, Ciclev10029902m.g,
Ciclev10029920m.g, Ciclev10029945m.g, Ciclev10030032m.g, Ciclev10030214m.g, Ciclev10030233m.g, Ciclev10030433m.g, Ciclev10030439m.g, Ciclev10030474m.g, Ciclev10030522m.g, Ciclev10030667m.g, Ciclev10030709m.g, Ciclev10030819m.g, Ciclev10030998m.g, Ciclev10031156m.g, Ciclev10031325m.g, Ciclev10031442m.g, Ciclev10031489m.g, Ciclev10031576m.g, Ciclev10031724m.g, Ciclev10031757m.g, Ciclev10031911m.g, Ciclev10031993m.g, Ciclev10032209m.g, Ciclev10032212m.g, Ciclev10032331m.g,
Ciclev10032370m.g, Ciclev10032446m.g, Ciclev10032496m.g, Ciclev10032564m.g, Ciclev10032579m.g, Ciclev10032624m.g, Ciclev10032631m.g, Ciclev10032646m.g, Ciclev10032669m.g, Ciclev10032970m.g, Ciclev10033085m.g, Ciclev10033232m.g, Ciclev10033354m.g, Ciclev10033426m.g, Ciclev10033478m.g, Ciclev10033519m.g, Ciclev10033529m.g, Ciclev10033543m.g, Ciclev10033598m.g, Ciclev10033687m.g, Ciclev10033716m.g, Ciclev10033772m.g, Ciclev10033776m.g, Ciclev10033833m.g, Ciclev10033837m.g,
Ciclev10033844m.g, Ciclev10033872m.g, Ciclev10033981m.g
